Histidine biosynthesis in Keratinibaculum paraultunense KD-1

Genome GCF_016767175.1 (Tissierellia); 9 of 11 orthologous groups present.

- PrsA, Phosphoribosylpyrophosphate synthetase (COG0462; EC 2.7.6.1): JL105_RS09940 (WP_132028282.1, 315 aa)
- HisG, ATP phosphoribosyltransferase (COG0040; EC 2.4.2.17): JL105_RS00080 (WP_132027632.1, 208 aa)
- HisI2, Phosphoribosyl-ATP pyrophosphohydrolase (COG0140; EC 3.6.1.31): JL105_RS00110 (WP_237722285.1, 212 aa)
- HisI1, Phosphoribosyl-AMP cyclohydrolase (COG0139; EC 3.5.4.19): JL105_RS00110 (WP_237722285.1, 212 aa)
- HisA, Phosphoribosylformimino-5-aminoimidazole carboxamide ribonucleotide (ProFAR) isomerase (COG0106; EC 5.3.1.16): JL105_RS00100 (WP_132027640.1, 237 aa)
- HisF, Imidazole glycerol-phosphate, synthase subunit (COG0107; EC 4.3.2.10): JL105_RS00105 (WP_132027642.1, 254 aa)
- HisB2, Imidazole glycerol-phosphate dehydratase (COG0131; EC 4.2.1.19): JL105_RS00095 (WP_132027638.1, 192 aa)
- HIS2, Histidinol phosphatase, PHP family (COG1387; EC 3.1.3.15): JL105_RS06190 (WP_132028902.1, 266 aa), JL105_RS07880 (WP_132027969.1, 243 aa)
- HisD, Histidinol dehydrogenase (COG0141; EC 1.1.1.23): JL105_RS00085 (WP_132027634.1, 429 aa)
Not found in this genome: HisH (COG0118), HisB1/GmhB (COG0241)
